Type II secretion/Type IV pili in Thermosediminibacter oceani DSM 16646

Genome GCF_000144645.1 (Clostridia); 10 of 27 orthologous groups present.

- GspE, Type II secretion system/type IV pilus assembly ATPase GspE/PulE/PilB (COG2804): TOCE_RS06675 (WP_041424133.1, 552 aa), TOCE_RS09710 (WP_013276679.1, 565 aa)
- GspF, Type II secretion system/type IV pilus membrane platform protein GspF/PulF/PilC (COG1459): TOCE_RS06670 (WP_013276124.1, 377 aa), TOCE_RS09700 (WP_013276677.1, 404 aa)
- GspL, Type II secretion system/type IV pilus alignment protein GspL/PulL/PilM (COG4972): TOCE_RS06640 (WP_041423897.1, 334 aa), TOCE_RS09670 (WP_013276671.1, 298 aa)
- GspM, Type II secretion system/type IV pilus alignment protein GspM/PulM/PilN (COG3166): TOCE_RS06635 (WP_041423896.1, 183 aa), TOCE_RS09665 (WP_041423927.1, 189 aa)
- GspO, Type II secretion system/type IV prepilin peptidase GspO/PulO/PilD (COG1989): TOCE_RS09690 (WP_013276675.1, 251 aa)
- GspO, Type II secretion system/type IV prepilin peptidase GspO/PulO/PilD (COG2165): TOCE_RS06655 (WP_013276121.1, 125 aa), TOCE_RS06660 (WP_013276122.1, 149 aa), TOCE_RS06665 (WP_013276123.1, 116 aa), TOCE_RS09695 (WP_013276676.1, 171 aa)
- PilO, Type II secretion system/type IV pilus alignment protein PilO (COG3167): TOCE_RS06630 (WP_041423895.1, 175 aa), TOCE_RS09660 (WP_013276669.1, 419 aa)
- PilT, Type IV pilus retraction ATPase PilT/PilU (COG2805): TOCE_RS09705 (WP_013276678.1, 342 aa)
- PilV, Type IV pilus minor pilin/pseudopilin PilV (COG4967): TOCE_RS09685 (WP_013276674.1, 142 aa)
- PilW, Type IV pilus minor pilin/pseudopilin PilW (COG4966): TOCE_RS09680 (WP_013276673.1, 180 aa)
Not found in this genome: EpsS (COG6003), FimT (COG4970), GspC (COG3031), GspD (COG1450), GspN (COG6001), GspS (COG6002), ComE (COG4796), PulJ (COG4795), FimV (COG3170), PilA (COG4969), PilE (COG4968), PilF (COG3063), PilJ (COG6004), PilX (COG4726), PilY1 (COG3419), PilX2 (COG6006), PilY2 (COG6005)
